Heme biosynthesis in Sodaliphilus pleomorphus Oil-RF-744-WCA-WT-10

Genome GCF_009676955.1 (Bacteroidota); 4 of 14 orthologous groups present.

- GlnS, Glutamyl-tRNA synthetase (COG0008; EC 6.1.1.17): GF423_RS02725 (WP_154326933.1, 573 aa), GF423_RS05205 (WP_154327355.1, 512 aa)
- HemD, Uroporphyrinogen-III synthase (COG1587; EC 4.2.1.75): GF423_RS06405 (WP_154327569.1, 249 aa)
- HemN, Coproporphyrinogen III oxidase, SAM-dependent (COG0635; EC 1.3.98.3): GF423_RS01800 (WP_154326743.1, 377 aa)
- FldA, Protoporphyrinogen IX dehydrogenase (menaquionone) (COG0716; EC 1.3.5.3): GF423_RS01385 (WP_154326664.1, 165 aa), GF423_RS11980 (WP_154328579.1, 185 aa)
Not found in this genome: HemA (COG0373), HemL (COG0001), HemB (COG0113), HemC (COG0181), HemE (COG0407), HemF (COG0408), HemY (COG1232), HemJ (COG1981), HemH (COG0276), CysG2 (COG1648)
